Glycerophospholipid metabolism in Methylotenera versatilis 301 (part 1 of 2)
Subsystem of EMBL GEMs Methylotenera versatilis 301, a genome-scale metabolic model of Methylotenera versatilis 301. It holds 177 reactions and 22 genes.
The model file names no subsystems; reactions are grouped by the subsystem or pathway that their identifiers have in BiGG, VMH, KEGG or MetaCyc, so a group may be only a fragment of its pathway.

reaction | equation | compartment | EC | gene rule | PMID
ACPPAT120: Acyl-(acyl carrier protein):phosphate acyltransferase (C12:0) | Dodecanoyl-ACP (n-C12:0ACP) + H+ + Phosphate → Acyl carrier protein + Dodecanoly-phosphate (n-C12:0) | cytosol | - | WP_013148031.1 or (WP_013148031.1 and WP_013148035.1) | -
APG3PAT120: Acyl-phosphate:glycerol-3-phosphate acyltransferase (C12:0) | Dodecanoly-phosphate (n-C12:0) + Glycerol 3-phosphate → 1-dodecanoyl-sn-glycerol 3-phosphate + H+ + Phosphate | cytosol | - | WP_013149162.1 | -
AGPAT120: 1-tetradecanoyl-sn-glycerol 3-phosphate O-acyltransferase (n-C12:0) | 1-dodecanoyl-sn-glycerol 3-phosphate + Dodecanoyl-ACP (n-C12:0ACP) → Acyl carrier protein + 1,2-didodecanoyl-sn-glycerol 3-phosphate | cytosol | 2.3.1.51 | WP_013147190.1 or WP_013148823.1 | -
DASYN120: CDP-diacylglycerol synthetase (n-C12:0) | CTP + H+ + 1,2-didodecanoyl-sn-glycerol 3-phosphate → CDP-1,2-didodecanoylglycerol + Diphosphate | cytosol | 2.7.7.41 | WP_013148014.1 or WP_013148859.1 | -
PGSA120: Phosphatidylglycerol synthase (n-C12:0) | CDP-1,2-didodecanoylglycerol + Glycerol 3-phosphate → CMP + H+ + Phosphatidylglycerophosphate (didodecanoyl, n-C12:0) | cytosol | 2.7.8.5 | WP_013147412.1 | -
PGPP120: Phosphatidylglycerol phosphate phosphatase (n-C14:0) | H2O + Phosphatidylglycerophosphate (didodecanoyl, n-C12:0) → Phosphatidylglycerol (didodecanoyl, n-C12:0) + Phosphate | cytosol | 3.1.3.27 | WP_013146962.1 or WP_013148852.1 | -
PSSA120: Phosphatidylserine syntase (n-C12:0) | CDP-1,2-didodecanoylglycerol + L-Serine → CMP + H+ + Phosphatidylserine (didodecanoyl, n-C12:0) | cytosol | 2.7.8.8 | WP_013149021.1 | -
PSD120: Phosphatidylserine decarboxylase (n-C12:0) | H+ + Phosphatidylserine (didodecanoyl, n-C12:0) → CO2 + Phosphatidylethanolamine (didodecanoyl, n-C12:0) | cytosol | 4.1.1.65 | WP_013147328.1 | -
PAPA120: Phosphatidate phosphatase (n-C12:0) | H2O + 1,2-didodecanoyl-sn-glycerol 3-phosphate → 1,2-Diacyl-sn-glycerol (didodecanoyl, n-C12:0) + Phosphate | cytosol | - | WP_013146962.1 | -
DAGK120: Diacylglycerol kinase (n-C12:0) | 1,2-Diacyl-sn-glycerol (didodecanoyl, n-C12:0) + ATP → ADP + H+ + 1,2-didodecanoyl-sn-glycerol 3-phosphate | cytosol | - | WP_041359323.1 | -
ACPPAT140: Acyl-(acyl carrier protein):phosphate acyltransferase (C14:0) | H+ + Myristoyl-ACP (n-C14:0ACP) + Phosphate → Acyl carrier protein + Tetradecanoyl-phosphate (n-C14:0) | cytosol | - | WP_013148031.1 or (WP_013148031.1 and WP_013148035.1) | -
APG3PAT140: Acyl-phosphate:glycerol-3-phosphate acyltransferase (C14:0) | Glycerol 3-phosphate + Tetradecanoyl-phosphate (n-C14:0) → 1-tetradecanoyl-sn-glycerol 3-phosphate + H+ + Phosphate | cytosol | - | WP_013149162.1 | -
AGPAT140: 1-tetradecanoyl-sn-glycerol 3-phosphate O-acyltransferase (n-C14:0) | 1-tetradecanoyl-sn-glycerol 3-phosphate + Myristoyl-ACP (n-C14:0ACP) → Acyl carrier protein + 1,2-ditetradecanoyl-sn-glycerol 3-phosphate | cytosol | 2.3.1.51 | WP_013147190.1 or WP_013148823.1 | -
DASYN140: CDP-diacylglycerol synthetase (n-C14:0) | CTP + H+ + 1,2-ditetradecanoyl-sn-glycerol 3-phosphate → CDP-1,2-ditetradecanoylglycerol + Diphosphate | cytosol | 2.7.7.41 | WP_013148859.1 | -
PGSA140: Phosphatidylglycerol synthase (n-C14:0) | CDP-1,2-ditetradecanoylglycerol + Glycerol 3-phosphate → CMP + H+ + Phosphatidylglycerophosphate (ditetradecanoyl, n-C14:0) | cytosol | - | WP_013147412.1 | -
PGPP140: Phosphatidylglycerol phosphate phosphatase (n-C14:0) | H2O + Phosphatidylglycerophosphate (ditetradecanoyl, n-C14:0) → Phosphatidylglycerol (ditetradecanoyl, n-C14:0) + Phosphate | cytosol | - | WP_013146962.1 or WP_013148852.1 | -
PSSA140: Phosphatidylserine syntase (n-C14:0) | CDP-1,2-ditetradecanoylglycerol + L-Serine → CMP + H+ + Phosphatidylserine (ditetradecanoyl, n-C14:0) | cytosol | - | - | -
PSD140: Phosphatidylserine decarboxylase (n-C14:0) | H+ + Phosphatidylserine (ditetradecanoyl, n-C14:0) → CO2 + Phosphatidylethanolamine (ditetradecanoyl, n-C14:0) | cytosol | - | WP_013147328.1 | -
PAPA140: Phosphatidate phosphatase (n-C14:0) | H2O + 1,2-ditetradecanoyl-sn-glycerol 3-phosphate → 1,2-Diacyl-sn-glycerol (ditetradecanoyl, n-C14:0) + Phosphate | cytosol | - | WP_013146962.1 | -
DAGK140: Diacylglycerol kinase (n-C14:0) | 1,2-Diacyl-sn-glycerol (ditetradecanoyl, n-C14:0) + ATP → ADP + H+ + 1,2-ditetradecanoyl-sn-glycerol 3-phosphate | cytosol | - | WP_041359323.1 | -
ACPPAT141: Acyl-(acyl carrier protein):phosphate acyltransferase (C14:1) | H+ + Phosphate + Cis-tetradec-7-enoyl-[acyl-carrier protein] (n-C14:1) → Acyl carrier protein + Tetradecanoyl-phosphate (n-C14:1) | cytosol | - | WP_013148031.1 or (WP_013148031.1 and WP_013148035.1) | -
APG3PAT141: Acyl-phosphate:glycerol-3-phosphate acyltransferase (C14:1) | Glycerol 3-phosphate + Tetradecanoyl-phosphate (n-C14:1) → 1-tetradec-7-enoyl-sn-glycerol 3-phosphate + H+ + Phosphate | cytosol | - | WP_013149162.1 | -
AGPAT141: 1-tetradec-7-enoyl-sn-glycerol 3-phosphate O-acyltransferase (n-C14:1) | 1-tetradec-7-enoyl-sn-glycerol 3-phosphate + Cis-tetradec-7-enoyl-[acyl-carrier protein] (n-C14:1) → Acyl carrier protein + 1,2-ditetradec-7-enoyl-sn-glycerol 3-phosphate | cytosol | 2.3.1.51 | WP_013147190.1 or WP_013148823.1 | -
DASYN141: CDP-diacylglycerol synthetase (n-C14:1) | CTP + H+ + 1,2-ditetradec-7-enoyl-sn-glycerol 3-phosphate → CDP-1,2-ditetradec-7-enoylglycerol + Diphosphate | cytosol | 2.7.7.41 | WP_013148859.1 | -
PGSA141: Phosphatidylglycerol synthase (n-C14:1) | CDP-1,2-ditetradec-7-enoylglycerol + Glycerol 3-phosphate → CMP + H+ + Phosphatidylglycerophosphate (ditetradec-7-enoyl, n-C14:1) | cytosol | - | WP_013147412.1 | -
PGPP141: Phosphatidylglycerol phosphate phosphatase (n-C14:1) | H2O + Phosphatidylglycerophosphate (ditetradec-7-enoyl, n-C14:1) → Phosphatidylglycerol (ditetradec-7-enoyl, n-C14:1) + Phosphate | cytosol | - | WP_013146962.1 or WP_013148852.1 | -
PSSA141: Phosphatidylserine syntase (n-C14:1) | CDP-1,2-ditetradec-7-enoylglycerol + L-Serine → CMP + H+ + Phosphatidylserine (ditetradec-7-enoyl, n-C14:1) | cytosol | - | - | -
PSD141: Phosphatidylserine decarboxylase (n-C14:1) | H+ + Phosphatidylserine (ditetradec-7-enoyl, n-C14:1) → CO2 + Phosphatidylethanolamine (ditetradec-7-enoyl, n-C14:1) | cytosol | - | WP_013147328.1 | -
PAPA141: Phosphatidate phosphatase (n-C14:1) | H2O + 1,2-ditetradec-7-enoyl-sn-glycerol 3-phosphate → 1,2-Diacyl-sn-glycerol (ditetradec-7-enoyl, n-C14:1) + Phosphate | cytosol | - | WP_013146962.1 | -
DAGK141: Diacylglycerol kinase (n-C14:1) | 1,2-Diacyl-sn-glycerol (ditetradec-7-enoyl, n-C14:1) + ATP → ADP + H+ + 1,2-ditetradec-7-enoyl-sn-glycerol 3-phosphate | cytosol | - | WP_041359323.1 | -
ACPPAT160: Acyl-(acyl carrier protein):phosphate acyltransferase (C16:0) | H+ + Palmitoyl-ACP (n-C16:0ACP) + Phosphate → Acyl carrier protein + Hexadecanoyl-phosphate (n-C16:0) | cytosol | - | WP_013148031.1 or (WP_013148031.1 and WP_013148035.1) | -
APG3PAT160: Acyl-phosphate:glycerol-3-phosphate acyltransferase (C16:0) | Glycerol 3-phosphate + Hexadecanoyl-phosphate (n-C16:0) → 1-hexadecanoyl-sn-glycerol 3-phosphate + H+ + Phosphate | cytosol | - | WP_013149162.1 | -
AGPAT160: 1-hexadecanoyl-sn-glycerol 3-phosphate O-acyltransferase (n-C16:0) | 1-hexadecanoyl-sn-glycerol 3-phosphate + Palmitoyl-ACP (n-C16:0ACP) → Acyl carrier protein + 1,2-dihexadecanoyl-sn-glycerol 3-phosphate | cytosol | 2.3.1.51 | WP_013147190.1 or WP_013148823.1 or WP_013149018.1 | -
DASYN160: CDP-diacylglycerol synthetase (n-C16:0) | CTP + H+ + 1,2-dihexadecanoyl-sn-glycerol 3-phosphate → CDP-1,2-dihexadecanoylglycerol + Diphosphate | cytosol | 2.7.7.41 | WP_013148014.1 or WP_013148859.1 | -
PGSA160: Phosphatidylglycerol synthase (n-C16:0) | CDP-1,2-dihexadecanoylglycerol + Glycerol 3-phosphate → CMP + H+ + Phosphatidylglycerophosphate (dihexadecanoyl, n-C16:0) | cytosol | 2.7.8.5 | WP_013147412.1 | -
PGPP160: Phosphatidylglycerol phosphate phosphatase (n-C16:0) | H2O + Phosphatidylglycerophosphate (dihexadecanoyl, n-C16:0) → Phosphatidylglycerol (dihexadecanoyl, n-C16:0) + Phosphate | cytosol | 3.1.3.27 | WP_013146962.1 or WP_013148852.1 | -
PSSA160: Phosphatidylserine syntase (n-C16:0) | CDP-1,2-dihexadecanoylglycerol + L-Serine → CMP + H+ + Phosphatidylserine (dihexadecanoyl, n-C16:0) | cytosol | 2.7.8.8 | WP_013149021.1 | -
PSD160: Phosphatidylserine decarboxylase (n-C16:0) | H+ + Phosphatidylserine (dihexadecanoyl, n-C16:0) → CO2 + Phosphatidylethanolamine (dihexadecanoyl, n-C16:0) | cytosol | 4.1.1.65 | WP_013147328.1 | -
PAPA160: Phosphatidate phosphatase (n-C16:0) | H2O + 1,2-dihexadecanoyl-sn-glycerol 3-phosphate → 1,2-Diacyl-sn-glycerol (dihexadecanoyl, n-C16:0) + Phosphate | cytosol | 3.1.3.4 | WP_013146962.1 | -
DAGK160: Diacylglycerol kinase (n-C16:0) | 1,2-Diacyl-sn-glycerol (dihexadecanoyl, n-C16:0) + ATP → ADP + H+ + 1,2-dihexadecanoyl-sn-glycerol 3-phosphate | cytosol | 2.7.1.107 | WP_041359323.1 | -
ACPPAT161: Acyl-(acyl carrier protein):phosphate acyltransferase (C16:1) | H+ + Cis-hexadec-9-enoyl-[acyl-carrier protein] (n-C16:1) + Phosphate → Acyl carrier protein + Hexadecanoyl-phosphate (n-C16:1) | cytosol | - | WP_013148031.1 or (WP_013148031.1 and WP_013148035.1) | -
APG3PAT161: Acyl-phosphate:glycerol-3-phosphate acyltransferase (C16:1) | Glycerol 3-phosphate + Hexadecanoyl-phosphate (n-C16:1) → 1-hexadec-9-enoyl-sn-glycerol 3-phosphate + H+ + Phosphate | cytosol | - | WP_013149162.1 | -
AGPAT161: 1-hexadec-7-enoyl-sn-glycerol 3-phosphate O-acyltransferase (n-C16:1) | 1-hexadec-9-enoyl-sn-glycerol 3-phosphate + Cis-hexadec-9-enoyl-[acyl-carrier protein] (n-C16:1) → Acyl carrier protein + 1,2-dihexadec-9-enoyl-sn-glycerol 3-phosphate | cytosol | 2.3.1.51 | WP_013147190.1 or WP_013148823.1 | -
DASYN161: CDP-diacylglycerol synthetase (n-C16:1) | CTP + H+ + 1,2-dihexadec-9-enoyl-sn-glycerol 3-phosphate → CDP-1,2-dihexadec-9-enoylglycerol + Diphosphate | cytosol | 2.7.7.41 | WP_013148014.1 or WP_013148859.1 | -
PGSA161: Phosphatidylglycerol synthase (n-C16:1) | CDP-1,2-dihexadec-9-enoylglycerol + Glycerol 3-phosphate → CMP + H+ + Phosphatidylglycerophosphate (dihexadec-9-enoyl, n-C16:1) | cytosol | 2.7.8.5 | WP_013147412.1 | -
PGPP161: Phosphatidylglycerol phosphate phosphatase (n-C16:1) | H2O + Phosphatidylglycerophosphate (dihexadec-9-enoyl, n-C16:1) → Phosphatidylglycerol (dihexadec-9-enoyl, n-C16:1) + Phosphate | cytosol | 3.1.3.27 | WP_013146962.1 or WP_013148852.1 | -
PSSA161: Phosphatidylserine syntase (n-C16:1) | CDP-1,2-dihexadec-9-enoylglycerol + L-Serine → CMP + H+ + Phosphatidylserine (dihexadec-9-enoyl, n-C16:1) | cytosol | 2.7.8.8 | WP_013149021.1 | -
PSD161: Phosphatidylserine decarboxylase (n-C16:1) | H+ + Phosphatidylserine (dihexadec-9-enoyl, n-C16:1) → CO2 + Phosphatidylethanolamine (dihexadec-9enoyl, n-C16:1) | cytosol | 4.1.1.65 | WP_013147328.1 | -
PAPA161: Phosphatidate phosphatase (n-C16:1) | H2O + 1,2-dihexadec-9-enoyl-sn-glycerol 3-phosphate → 1,2-Diacyl-sn-glycerol (dihexadec-9-enoyl, n-C16:1) + Phosphate | cytosol | - | WP_013146962.1 | -
DAGK161: Diacylglycerol kinase (n-C16:1) | 1,2-Diacyl-sn-glycerol (dihexadec-9-enoyl, n-C16:1) + ATP → ADP + H+ + 1,2-dihexadec-9-enoyl-sn-glycerol 3-phosphate | cytosol | - | WP_041359323.1 | -
ACPPAT180: Acyl-(acyl carrier protein):phosphate acyltransferase (C18:0) | H+ + Octadecanoyl-ACP (n-C18:0ACP) + Phosphate → Acyl carrier protein + Octadecanoyl-phosphate (n-C18:0) | cytosol | - | WP_013148031.1 or (WP_013148031.1 and WP_013148035.1) | -
APG3PAT180: Acyl-phosphate:glycerol-3-phosphate acyltransferase (C18:0) | Glycerol 3-phosphate + Octadecanoyl-phosphate (n-C18:0) → 1-octadecanoyl-sn-glycerol 3-phosphate + H+ + Phosphate | cytosol | - | WP_013149162.1 | -
AGPAT180: 1-octadecanoyl-sn-glycerol 3-phosphate O-acyltransferase (n-C18:0) | 1-octadecanoyl-sn-glycerol 3-phosphate + Octadecanoyl-ACP (n-C18:0ACP) → Acyl carrier protein + 1,2-dioctadecanoyl-sn-glycerol 3-phosphate | cytosol | 2.3.1.51 | WP_013147190.1 or WP_013148823.1 | -
DASYN180: CDP-diacylglycerol synthetase (n-C18:0) | CTP + H+ + 1,2-dioctadecanoyl-sn-glycerol 3-phosphate → CDP-1,2-dioctadecanoylglycerol + Diphosphate | cytosol | 2.7.7.41 | WP_013148014.1 or WP_013148859.1 | -
PGSA180: Phosphatidylglycerol synthase (n-C18:0) | CDP-1,2-dioctadecanoylglycerol + Glycerol 3-phosphate → CMP + H+ + Phosphatidylglycerophosphate (dioctadecanoyl, n-C18:0) | cytosol | 2.7.8.5 | WP_013147412.1 | -
PGPP180: Phosphatidylglycerol phosphate phosphatase (n-C18:0) | H2O + Phosphatidylglycerophosphate (dioctadecanoyl, n-C18:0) → Phosphatidylglycerol (dioctadecanoyl, n-C18:0) + Phosphate | cytosol | 3.1.3.27 | WP_013146962.1 or WP_013148852.1 | -
PSSA180: Phosphatidylserine syntase (n-C18:0) | CDP-1,2-dioctadecanoylglycerol + L-Serine → CMP + H+ + Phosphatidylserine (dioctadecanoyl, n-C18:0) | cytosol | 2.7.8.8 | WP_013149021.1 | -
PSD180: Phosphatidylserine decarboxylase (n-C18:0) | H+ + Phosphatidylserine (dioctadecanoyl, n-C18:0) → CO2 + Phosphatidylethanolamine (dioctadecanoyl, n-C18:0) | cytosol | 4.1.1.65 | WP_013147328.1 | -
PAPA180: Phosphatidate phosphatase (n-C18:0) | H2O + 1,2-dioctadecanoyl-sn-glycerol 3-phosphate → 1,2-Diacyl-sn-glycerol (dioctadecanoyl, n-C18:0) + Phosphate | cytosol | - | WP_013146962.1 | -
DAGK180: Diacylglycerol kinase (n-C18:0) | 1,2-Diacyl-sn-glycerol (dioctadecanoyl, n-C18:0) + ATP → ADP + H+ + 1,2-dioctadecanoyl-sn-glycerol 3-phosphate | cytosol | - | WP_041359323.1 | -
ACPPAT181: Acyl-(acyl carrier protein):phosphate acyltransferase (C18:1) | H+ + Cis-octadec-11-enoyl-[acyl-carrier protein] (n-C18:1) + Phosphate → Acyl carrier protein + Octadecanoyl-phosphate (n-C18:1) | cytosol | - | WP_013148031.1 or (WP_013148031.1 and WP_013148035.1) | -
APG3PAT181: Acyl-phosphate:glycerol-3-phosphate acyltransferase (C18:1) | Glycerol 3-phosphate + Octadecanoyl-phosphate (n-C18:1) → 1-octadec-11-enoyl-sn-glycerol 3-phosphate + H+ + Phosphate | cytosol | - | WP_013149162.1 | -
AGPAT181: 1-octadec-7-enoyl-sn-glycerol 3-phosphate O-acyltransferase (n-C18:1) | 1-octadec-11-enoyl-sn-glycerol 3-phosphate + Cis-octadec-11-enoyl-[acyl-carrier protein] (n-C18:1) → Acyl carrier protein + 1,2-dioctadec-11-enoyl-sn-glycerol 3-phosphate | cytosol | 2.3.1.51 | WP_013147190.1 or WP_013148823.1 | -
DASYN181: CDP-diacylglycerol synthetase (n-C18:1) | CTP + H+ + 1,2-dioctadec-11-enoyl-sn-glycerol 3-phosphate → CDP-1,2-dioctadec-11-enoylglycerol + Diphosphate | cytosol | 2.7.7.41 | WP_013148014.1 or WP_013148859.1 | -
PGSA181: Phosphatidylglycerol synthase (n-C18:1) | CDP-1,2-dioctadec-11-enoylglycerol + Glycerol 3-phosphate → CMP + H+ + Phosphatidylglycerophosphate (dioctadec-11-enoyl, n-C18:1) | cytosol | 2.7.8.5 | WP_013147412.1 | -
PGPP181: Phosphatidylglycerol phosphate phosphatase (n-C18:1) | H2O + Phosphatidylglycerophosphate (dioctadec-11-enoyl, n-C18:1) → Phosphatidylglycerol (dioctadec-11-enoyl, n-C18:1) + Phosphate | cytosol | 3.1.3.27 | WP_013146962.1 or WP_013148852.1 | -
PSSA181: Phosphatidylserine syntase (n-C18:1) | CDP-1,2-dioctadec-11-enoylglycerol + L-Serine → CMP + H+ + Phosphatidylserine (dioctadec-11-enoyl, n-C18:1) | cytosol | 2.7.8.8 | WP_013149021.1 | -
PSD181: Phosphatidylserine decarboxylase (n-C18:1) | H+ + Phosphatidylserine (dioctadec-11-enoyl, n-C18:1) → CO2 + Phosphatidylethanolamine (dioctadec-11-enoyl, n-C18:1) | cytosol | 4.1.1.65 | WP_013147328.1 | -
PAPA181: Phosphatidate phosphatase (n-C18:1) | H2O + 1,2-dioctadec-11-enoyl-sn-glycerol 3-phosphate → 1,2-Diacyl-sn-glycerol (dioctadec-11-enoyl, n-C18:1) + Phosphate | cytosol | - | WP_013146962.1 | -
DAGK181: Diacylglycerol kinase (n-C18:1) | 1,2-Diacyl-sn-glycerol (dioctadec-11-enoyl, n-C18:1) + ATP → ADP + H+ + 1,2-dioctadec-11-enoyl-sn-glycerol 3-phosphate | cytosol | - | WP_041359323.1 | -
G3PD2_1: Glycerol-3-phosphate dehydrogenase (NADP) | Dihydroxyacetone phosphate + H+ + Nicotinamide adenine dinucleotide phosphate - reduced → Glycerol 3-phosphate + Nicotinamide adenine dinucleotide phosphate | cytosol | 1.1.1.94 | WP_013147275.1 | -
LPLIPAL2A120: Lysophospholipase L2 (2-acylglycerophosphotidate, n-C12:0) | 2-dodecanoyl-sn-glycerol 3-phosphate + H2O → Dodecanoate (n-C12:0) + Glycerol 3-phosphate + 2 H+ | cytosol | 3.1.1.5 | - | -
2AGPEAT120: 2-acyl-glycerophospho-ethanolamine acyltransferase (n-C12:0) | 2-Acyl-sn-glycero-3-phosphoethanolamine (n-C12:0) + ATP + Dodecanoate (n-C12:0) → AMP + Phosphatidylethanolamine (didodecanoyl, n-C12:0) + Diphosphate | cytosol | - | WP_013149305.1 or WP_013149310.1 | -
2AGPGAT120: 2-acyl-glycerophospho-glycerol acyltransferase (n-C12:0) | 2-Acyl-sn-glycero-3-phosphoglycerol (n-C12:0) + ATP + Dodecanoate (n-C12:0) → AMP + Phosphatidylglycerol (didodecanoyl, n-C12:0) + Diphosphate | cytosol | - | WP_013149305.1 or WP_013149310.1 | -
LPLIPAL2A140: Lysophospholipase L2 (2-acylglycerophosphotidate, n-C14:0) | 2-tetradecanoyl-sn-glycerol 3-phosphate + H2O → Glycerol 3-phosphate + 2 H+ + Tetradecanoate (n-C14:0) | cytosol | 3.1.1.5 | - | -
2AGPEAT140: 2-acyl-glycerophospho-ethanolamine acyltransferase (n-C14:0) | 2-Acyl-sn-glycero-3-phosphoethanolamine (n-C14:0) + ATP + Tetradecanoate (n-C14:0) → AMP + Phosphatidylethanolamine (ditetradecanoyl, n-C14:0) + Diphosphate | cytosol | - | WP_013149305.1 or WP_013149310.1 | -
2AGPGAT140: 2-acyl-glycerophospho-glycerol acyltransferase (n-C14:0) | 2-Acyl-sn-glycero-3-phosphoglycerol (n-C14:0) + ATP + Tetradecanoate (n-C14:0) → AMP + Phosphatidylglycerol (ditetradecanoyl, n-C14:0) + Diphosphate | cytosol | - | WP_013149305.1 or WP_013149310.1 | -
LPLIPAL2A141: Lysophospholipase L2 (2-acylglycerophosphotidate, n-C14:1) | 2-tetradec-7-enoyl-sn-glycerol 3-phosphate + H2O → Glycerol 3-phosphate + 2 H+ + Tetradecenoate (n-C14:1) | cytosol | 3.1.1.5 | - | -
2AGPEAT141: 2-acyl-glycerophospho-ethanolamine acyltransferase (n-C14:1) | 2-Acyl-sn-glycero-3-phosphoethanolamine (n-C14:1) + ATP + Tetradecenoate (n-C14:1) → AMP + Phosphatidylethanolamine (ditetradec-7-enoyl, n-C14:1) + Diphosphate | cytosol | - | WP_013149305.1 or WP_013149310.1 | -
2AGPGAT141: 2-acyl-glycerophospho-glycerol acyltransferase (n-C14:1) | 2-Acyl-sn-glycero-3-phosphoglycerol (n-C14:1) + ATP + Tetradecenoate (n-C14:1) → AMP + Phosphatidylglycerol (ditetradec-7-enoyl, n-C14:1) + Diphosphate | cytosol | - | WP_013149305.1 or WP_013149310.1 | -
LPLIPAL2A160: Lysophospholipase L2 (2-acylglycerophosphotidate, n-C16:0) | 2-hexadecanoyl-sn-glycerol 3-phosphate + H2O → Glycerol 3-phosphate + 2 H+ + Hexadecanoate (n-C16:0) | cytosol | 3.1.1.5 | - | -
2AGPEAT160: 2-acyl-glycerophospho-ethanolamine acyltransferase (n-C16:0) | 2-Acyl-sn-glycero-3-phosphoethanolamine (n-C16:0) + ATP + Hexadecanoate (n-C16:0) → AMP + Phosphatidylethanolamine (dihexadecanoyl, n-C16:0) + Diphosphate | cytosol | 2.3.1.40 | WP_013149305.1 or WP_013149310.1 | -
2AGPGAT160: 2-acyl-glycerophospho-glycerol acyltransferase (n-C16:0) | 2-Acyl-sn-glycero-3-phosphoglycerol (n-C16:0) + ATP + Hexadecanoate (n-C16:0) → AMP + Phosphatidylglycerol (dihexadecanoyl, n-C16:0) + Diphosphate | cytosol | - | WP_013149305.1 or WP_013149310.1 | -
LPLIPAL2A161: Lysophospholipase L2 (2-acylglycerophosphotidate, n-C16:1) | 2-hexadec-9-enoyl-sn-glycerol 3-phosphate + H2O → Glycerol 3-phosphate + 2 H+ + Hexadecenoate (n-C16:1) | cytosol | - | - | -
2AGPEAT161: 2-acyl-glycerophospho-ethanolamine acyltransferase (n-C16:1) | 2-Acyl-sn-glycero-3-phosphoethanolamine (n-C16:1) + ATP + Hexadecenoate (n-C16:1) → AMP + Phosphatidylethanolamine (dihexadec-9enoyl, n-C16:1) + Diphosphate | cytosol | - | WP_013149305.1 or WP_013149310.1 | -
2AGPGAT161: 2-acyl-glycerophospho-glycerol acyltransferase (n-C16:1) | 2-Acyl-sn-glycero-3-phosphoglycerol (n-C16:1) + ATP + Hexadecenoate (n-C16:1) → AMP + Phosphatidylglycerol (dihexadec-9-enoyl, n-C16:1) + Diphosphate | cytosol | - | WP_013149305.1 or WP_013149310.1 | -
LPLIPAL2A180: Lysophospholipase L2 (2-acylglycerophosphotidate, n-C18:0) | 2-octadecanoyl-sn-glycerol 3-phosphate + H2O → Glycerol 3-phosphate + 2 H+ + Octadecanoate (n-C18:0) | cytosol | 3.1.1.5 | - | -
2AGPEAT180: 2-acyl-glycerophospho-ethanolamine acyltransferase (n-C18:0) | 2-Acyl-sn-glycero-3-phosphoethanolamine (n-C18:0) + ATP + Octadecanoate (n-C18:0) → AMP + Phosphatidylethanolamine (dioctadecanoyl, n-C18:0) + Diphosphate | cytosol | 2.3.1.40 | WP_013149305.1 or WP_013149310.1 | -
2AGPGAT180: 2-acyl-glycerophospho-glycerol acyltransferase (n-C18:0) | 2-Acyl-sn-glycero-3-phosphoglycerol (n-C18:0) + ATP + Octadecanoate (n-C18:0) → AMP + Phosphatidylglycerol (dioctadecanoyl, n-C18:0) + Diphosphate | cytosol | - | WP_013149305.1 or WP_013149310.1 | -
LPLIPAL2A181: Lysophospholipase L2 (2-acylglycerophosphotidate, n-C18:1) | 2-octadec-11-enoyl-sn-glycerol 3-phosphate + H2O → Glycerol 3-phosphate + 2 H+ + Octadecenoate (n-C18:1) | cytosol | - | - | -
2AGPEAT181: 2-acyl-glycerophospho-ethanolamine acyltransferase (n-C18:1) | 2-Acyl-sn-glycero-3-phosphoethanolamine (n-C18:1) + ATP + Octadecenoate (n-C18:1) → AMP + Phosphatidylethanolamine (dioctadec-11-enoyl, n-C18:1) + Diphosphate | cytosol | - | WP_013149305.1 or WP_013149310.1 | -
2AGPGAT181: 2-acyl-glycerophospho-glycerol acyltransferase (n-C18:1) | 2-Acyl-sn-glycero-3-phosphoglycerol (n-C18:1) + ATP + Octadecenoate (n-C18:1) → AMP + Phosphatidylglycerol (dioctadec-11-enoyl, n-C18:1) + Diphosphate | cytosol | - | WP_013149305.1 or WP_013149310.1 | -